Lipoic acid metabolism in Bos taurus
Subsystem of 9913 (GEMsforTrophicLevels), a genome-scale metabolic model of Bos taurus. It holds 8 reactions and 4 genes.

reaction | equation | compartment | EC | gene rule | PMID
Dihydrolipoyl Dehydrogenase | H+ + lipoic acid + NADH ⇌ dihydrolipoate + NAD+ | cytosol | 1.8.1.4 | DLD | -
HMR_6398 | ATP + H+ + lipoic acid → lipoyl-AMP + PPi | cytosol | 2.7.7.63 | ENSBTAG00000003965 | 10103005
HMR_6399 | apoA1 + lipoyl-AMP → [protein]-N6-(lipoyl)lysine + AMP + H+ | cytosol | 2.7.7.63 | ENSBTAG00000003965 | -
HMR_6404 | [protein]-N6-(lipoyl)lysine + H+ + NADH ⇌ [protein]-N6-(dihydrolipoyl)lysine + NAD+ | cytosol | 1.8.1.4 | DLD | -
HMR_6400 | 5 H+ + 7 NADPH + octanoyl-[ACP] + 2 PAPS + 2 SAM → 2 5-deoxyadenosine + 6 H2O + lipoyl-[ACP] + 2 methionine + 7 NADP+ + 2 PAP | cytosol | 2.8.1.8, 2.3.1.181 | LIPT2 or LIAS | -
HMR_6401 | apoA1 + lipoyl-[ACP] → [ACP] + [protein]-N6-(lipoyl)lysine | cytosol | 2.3.1.181 | LIPT2 | -
HMR_6402 | apoA1 + octanoyl-[ACP] → [ACP] + [protein]-N6-(octanoyl)lysine | cytosol | 2.3.1.181 | LIPT2 | -
HMR_6403 | [protein]-N6-(octanoyl)lysine + 5 H+ + 7 NADPH + 2 PAPS + 2 SAM → [protein]-N6-(lipoyl)lysine + 2 5-deoxyadenosine + 6 H2O + 2 methionine + 7 NADP+ + 2 PAP | cytosol | 2.8.1.8 | LIAS | -

Genes: DLD, ENSBTAG00000003965, LIPT2, LIAS